Organism: Acetobacter pasteurianus IFO 3283-01, genome GCF_000010825.1 (Alphaproteobacteria); 15 of 15 orthologous groups of one pathway present.

- NuoB, NADH:ubiquinone oxidoreductase 20 kD subunit (chain B) or related Fe-S oxidoreductase (COG0377; EC 7.1.1.2): APA01_RS08320 (WP_003625270.1, 186 aa)
- NuoD, NADH:ubiquinone oxidoreductase 49 kD subunit (chain D) (COG0649; EC 7.1.1.2): APA01_RS08310 (WP_014456947.1, 426 aa)
- NuoK, NADH:ubiquinone oxidoreductase subunit 11 or 4L (chain K) (COG0713; EC 7.1.1.2): APA01_RS08275 (WP_006116568.1, 107 aa)
- NuoA, NADH:ubiquinone oxidoreductase subunit 3 (chain A) (COG0838; EC 7.1.1.2): APA01_RS08325 (WP_003630526.1, 121 aa)
- NuoJ, NADH:ubiquinone oxidoreductase subunit 6 (chain J) (COG0839; EC 7.1.1.2): APA01_RS08280 (WP_014456943.1, 243 aa)
- NuoC, NADH:ubiquinone oxidoreductase 27 kD subunit (chain C) (COG0852; EC 7.1.1.2): APA01_RS08315 (WP_014456948.1, 219 aa)
- NuoH, NADH:ubiquinone oxidoreductase subunit 1 (chain H) (COG1005; EC 7.1.1.2): APA01_RS08290 (WP_014456944.1, 342 aa)
- NuoN, NADH:ubiquinone oxidoreductase subunit 2 (chain N) (COG1007; EC 7.1.1.2): APA01_RS08265 (WP_014456941.1, 480 aa)
- NuoM, NADH:ubiquinone oxidoreductase subunit 4 (chain M) (COG1008; EC 7.1.1.2): APA01_RS03745 (WP_004448938.1, 505 aa)
- NuoL, Membrane H+-translocase/NADH:ubiquinone oxidoreductase subunit 5 (chain L)/Multisubunit Na+/H+ antiporter, MnhA subunit (COG1009; EC 7.1.1.2): APA01_RS08270 (WP_014456942.1, 646 aa)
- NuoG, NADH dehydrogenase/NADH:ubiquinone oxidoreductase 75 kD subunit (chain G) (COG1034; EC 7.1.1.2): APA01_RS08295 (WP_014456945.1, 692 aa)
- NuoI, Formate hydrogenlyase subunit 6/NADH:ubiquinone oxidoreductase 23 kD subunit (chain I) (COG1143; EC 7.1.1.2): APA01_RS07450 (WP_250698314.1, 1191 aa), APA01_RS08285 (WP_003625281.1, 162 aa)
- NuoF, NADH:ubiquinone oxidoreductase, NADH-binding 51 kD subunit (chain F) (COG1894; EC 7.1.1.2): APA01_RS08300 (WP_003630522.1, 442 aa)
- NuoE, NADH:ubiquinone oxidoreductase 24 kD subunit (chain E) (COG1905; EC 7.1.1.2): APA01_RS08305 (WP_014456946.1, 213 aa)
- NDUFA12, NADH:ubiquinone oxidoreductase NDUFA12 subunit (Leigh syndrome) (COG3761): APA01_RS01155 (WP_041632444.1, 122 aa)

Pathway or system: NADH dehydrogenase.
